AGORA2 Streptococcus macedonicus ACA DC 198: genome-scale metabolic model of Streptococcus macedonicus ACA DC 198 (version 2.01)
AGORA2 reconstructs the metabolism of human-associated microbes: drafts from KBase/ModelSEED refined with the DEMETER pipeline (Heinken et al. 2023, PMID 36658342).

The model has 937 reactions, 859 metabolites and 542 genes. Metabolites by compartment: cytosol 750, extracellular space 109.

Subsystems (reactions, genes):
- Exchange/demand reaction: 120, 113
- Transport, extracellular: 116, 91
- Glycerophospholipid metabolism: 115, 12
- Fatty acid synthesis: 77, 3
- Nucleotide interconversion: 50, 29
- Cell wall biosynthesis: 47, 21
- Pyrimidine synthesis: 23, 17
- Methionine and cysteine metabolism: 22, 16
- Glycolysis/gluconeogenesis: 22, 24
- Folate metabolism: 20, 13
- Valine, leucine, and isoleucine metabolism: 19, 11
- Peptide metabolism: 18, 2
- Arginine and proline metabolism: 14, 11
- Ubiquinone and other terpenoid-quinone biosynthesis: 13, 0
- Pyruvate metabolism: 11, 13
- Citric acid cycle: 11, 4
- Purine synthesis: 11, 10
- Starch and sucrose metabolism: 11, 5
- Glycine, serine, alanine, and threonine metabolism: 11, 10
- NAD metabolism: 11, 10
- CoA synthesis: 10, 8
- Aminosugar metabolism: 10, 9
- Histidine metabolism: 10, 11
- Phenylalanine metabolism: 10, 11
- Pentose phosphate pathway: 10, 9
- Galactose metabolism: 9, 13
- Terpenoid backbone biosynthesis: 9, 1
- Purine catabolism: 8, 8
- Tryptophan metabolism: 8, 7
- Vitamin B6 metabolism: 7, 5
- Alanine and aspartate metabolism: 7, 8
- Plant polysaccharide degradation: 7, 1
- Vitamin B12 metabolism: 6, 0
- Fructose and mannose metabolism: 6, 5
- Squalene and cholesterol synthesis: 5, 5
- Lysine metabolism: 4, 3
- Urea cycle: 4, 3
- Nucleotide salvage pathway: 4, 4
- Glutathione metabolism: 4, 4
- Vitamin B2 metabolism: 4, 5
- Glutamate metabolism: 4, 6
- Butanoate metabolism: 3, 6
- Pyrimidine catabolism: 3, 3
- Tetrahydrobiopterin metabolism: 3, 3
- Cholesterol metabolism: 3, 2
- Lipopolysaccharide biosynthesis: 3, 4
- Inositol phosphate metabolism: 3, 1
- Propanoate metabolism: 3, 3
- Tyrosine metabolism: 3, 6
- Unassigned: 3, 2
- Benzoate degradation: 2, 2
- Fatty acid oxidation: 2, 3
- Reactions with no subsystem: 2, 5
- Nucleotide sugar metabolism: 2, 2
- ROS detoxification: 2, 2
- Thiamine metabolism: 2, 2
- Beta-alanine metabolism: 1, 0
- Biotin metabolism: 1, 3
- Aminobenzoate degradation: 1, 1
- Heme synthesis: 1, 1
- tRNA Charging: 1, 1
- Miscellaneous: 1, 1
- Glyoxylate and dicarboxylate metabolism: 1, 1
- Oxidative phosphorylation: 1, 2
- Lipoate metabolism: 1, 1
- Sulfur metabolism: 1, 2